MapMan bin: Amino acid metabolism > degradation > methionine > methionine gamma-lyase
Species: Lupinus albus
Database: MapMan bin assignment (PLAZA 5.0)
Identifier: 4.2.9.1
Parent bin: Amino acid metabolism > degradation > methionine

Genes assigned to this bin (3):
- Lalb_Chr02g0149571
- Lalb_Chr14g0362651
- Lalb_Chr24g0402781
